Polypeptide chain elongation in Microlunatus elymi

Class: Protein biosynthesis. Proteins placed by automatic annotation (unreviewed entries).

Other members. Genes: efp (FOE78_13250, A0A516Q020)
